L-leucine biosynthesis in Christiangramia gaetbulicola

Class: Amino-acid biosynthesis. Proteins placed by automatic annotation (unreviewed entries).

Sub-pathway: L-leucine from 3-methyl-2-oxobutanoate
Step 2 of 4: 3-isopropylmalate dehydratase (EC 4.2.1.33). Genes: leuD (C8P64_2968, A0A2T6AFD6), leuC (C8P64_2969, A0A2T6AFG6)
  (2R,3S)-3-isopropylmalate = (2S)-2-isopropylmalate [RHEA:32287]
Step 3 of 4: 3-isopropylmalate dehydrogenase (EC 1.1.1.85). Genes: leuB (C8P64_2967, A0A2T6AFH2)
  (2R,3S)-3-isopropylmalate + NAD(+) = 4-methyl-2-oxopentanoate + CO2 + NADH [RHEA:32271]
Step 4 of 4: branched-chain-amino-acid transaminase (EC 2.6.1.42). Genes: C8P64_0107 (A0A2T6AK22)
  L-valine + 2-oxoglutarate = 3-methyl-2-oxobutanoate + L-glutamate [RHEA:24813]
  L-isoleucine + 2-oxoglutarate = (S)-3-methyl-2-oxopentanoate + L-glutamate [RHEA:24801]
  L-leucine + 2-oxoglutarate = 4-methyl-2-oxopentanoate + L-glutamate [RHEA:18321]
